Pathway: Tryptophan metabolism - Streptomyces sirii
KEGG pathway ssir00380
Organism: Streptomyces sirii (Prokaryotes > Bacteria > Actinomycetota > Streptomyces)
Projected from a reference pathway through KEGG orthologs, so not all of it need apply to this organism.
Only part of this genome's gene assignments is listed here.
Class: Metabolism > Amino acid metabolism

Reactions:
- 3-Hydroxy-L-kynurenine => 3-Hydroxyanthranilate. 3-Hydroxy-L-kynurenine + H2O <=> 3-Hydroxyanthranilate + L-Alanine (R02668, EC 3.7.1.3). Catalysed by kynureninase: kynU (WAB15_19800).
- 3-Hydroxyanthranilate => Cinnavalininate. 2 3-Hydroxyanthranilate + 4 Oxygen <=> Cinnavalininate + 2 Superoxide + 2 Hydrogen peroxide + 2 H+ (R02670, EC 1.11.1.21, 1.11.1.6). Catalysed by catalase: WAB15_27220; catalase-peroxidase: katG (WAB15_02800).
- Indole-3-acetaldehyde => Indole-3-acetate. Indole-3-acetaldehyde + NAD+ + H2O <=> Indole-3-acetate + NADH + H+ (R02678, EC 1.2.1.3). Catalysed by aldehyde dehydrogenase (NAD+): WAB15_13045, WAB15_23375, WAB15_25950.
- (Indol-3-yl)acetamide => Indole-3-acetate. (Indol-3-yl)acetamide + H2O <=> Indole-3-acetate + Ammonia (R03096, EC 3.5.1.4). Catalysed by amidase: WAB15_03240.
- L-Formylkynurenine => Formylanthranilate. L-Formylkynurenine + H2O <=> Formylanthranilate + L-Alanine (R03936, EC 3.7.1.3). Catalysed by kynureninase: kynU.
- L-Kynurenine => Anthranilate. L-Kynurenine + H2O <=> Anthranilate + L-Alanine (R00987, EC 3.7.1.3). Catalysed by kynureninase: kynU.
- 2-Oxoadipate => Glutaryl-CoA. 2-Oxoadipate + CoA + NAD+ <=> Glutaryl-CoA + CO2 + NADH + H+ (R01933, EC 1.2.1.-). Catalysed by dihydrolipoyl dehydrogenase: lpdA (WAB15_12225), lpdA (WAB15_31555), lpdA (WAB15_32825).
- Glutaryl-CoA => Crotonoyl-CoA. Glutaryl-CoA + Electron-transferring flavoprotein <=> Crotonoyl-CoA + Reduced electron-transferring flavoprotein + CO2 (R02488, EC 1.3.8.6). Catalysed by glutaryl-CoA dehydrogenase: WAB15_34185.
- 5-Hydroxyindoleacetaldehyde => 5-Hydroxyindoleacetate. 5-Hydroxyindoleacetaldehyde + NAD+ + H2O <=> 5-Hydroxyindoleacetate + H+ + NADH (R04903, EC 1.2.1.3). Catalysed by aldehyde dehydrogenase (NAD+): WAB15_13045, WAB15_23375, WAB15_25950.
